Membrane Metabolism in Thauera terpenica 58Eu
Subsystem of EMBL GEMs Thauera terpenica 58Eu, a genome-scale metabolic model of Thauera terpenica 58Eu. It holds 9 reactions and 1 gene.
The model file names no subsystems; reactions are grouped by the subsystem or pathway that their identifiers have in BiGG, VMH, KEGG or MetaCyc, so a group may be only a fragment of its pathway.

1. FASm220
   3 H+ + (S)-Methylmalonyl-CoA + 2 NADPH + Arachidic acid -> CO2 + CoA + H2O + 2 NADP+ + Methyl behenic acid  (cytosol)
   Genes: WP_021249954.1

2. FASm240
   3 H+ + (S)-Methylmalonyl-CoA + 2 NADPH + Methyl behenic acid -> CO2 + CoA + H2O + 2 NADP+ + Dimethyl lignoceric acid  (cytosol)
   Genes: WP_021249954.1

3. FASm260
   3 H+ + (S)-Methylmalonyl-CoA + 2 NADPH + Dimethyl lignoceric acid -> CO2 + CoA + H2O + 2 NADP+ + Tri-methyl hexacosanoate  (cytosol)
   Genes: WP_021249954.1

4. FASm280
   3 H+ + (S)-Methylmalonyl-CoA + 2 NADPH + Tri-methyl hexacosanoate -> CO2 + CoA + H2O + 2 NADP+ + Tetra-methyl octacosanoate  (cytosol)
   Genes: WP_021249954.1

5. PDIMAS
   2 H+ + 2 Tetra-methyl octacosanoate + Phthiocerol A -> 2 H2O + Phthiocerol dimycocerosate A (Mtb)  (cytosol)

6. PREPTHS
   14 H+ + 2 Malonyl-CoA + 2 (S)-Methylmalonyl-CoA + 10 NADPH + Eicosanoyl-ACP (n-C20:0) -> 2 CO2 + 4 CoA + 5 H2O + 10 NADP+ + Phthiocerol precursor bound ACP  (cytosol)

7. PREPHACPH
   H2O + Phthiocerol precursor bound ACP -> Acyl carrier protein + H+ + Phthiocerol precursor  (cytosol)

8. PHTHDLS
   H+ + Phthiocerol precursor -> CO2 + Phthiodolone  (cytosol)

9. PHTHS
   S-Adenosyl-L-methionine + NADPH + Phthiodolone -> S-Adenosyl-L-homocysteine + NADP+ + Phthiocerol A  (cytosol)